1,2-propanediol degradation in Paenibacillus zeisoli

Class: Polyol metabolism. Proteins placed by automatic annotation (unreviewed entries).

Member: phosphate propanoyltransferase (EC 2.3.1.222). Genes: pduL (EJP77_13280, A0A3S1BRP7)
  propanoyl-CoA + phosphate = propanoyl phosphate + CoA [RHEA:28046]
